Glycine biosynthesis in Chitiniphilus eburneus

Class: Amino-acid biosynthesis. Proteins placed by automatic annotation (unreviewed entries).

Sub-pathway: glycine from L-serine
Step 1 of 1: glycine hydroxymethyltransferase (EC 2.1.2.1). Genes: glyA (FAZ21_12630, A0A4U0PWH0)
  (6R)-5,10-methylene-5,6,7,8-tetrahydrofolate + glycine + H2O = (6S)-5,6,7,8-tetrahydrofolate + L-serine [RHEA:15481]
